Organism: Gallus gallus

Inferred computationally, by protein orthology, from the curated human pathway; names of forms and residue numbers follow that pathway's proteins.

Steps, following the curated links (steps without a link are placed after those that make their inputs):

(1) Frataxin binds iron
Equation: 4 Fe2+ + FXN:ISD11:NFS1:ISCU -> 2 Iron:FXN:NFS1:ISD11:ISCU
Location: mitochondrial matrix
Catalyst: FXN:ISD11:NFS1:ISCU, ferrous iron binding (active unit: FXN(81-210))
Where:
  FXN:ISD11:NFS1:ISCU = complex of 2 LYRM4, 2 FXN(81-210), 2 ISCU-1, 2 PXLP-K258-NFS1-1
  PXLP-K258-NFS1-1: with N6-pyridoxal phosphate-L-lysine at 258
  2 Iron:FXN:NFS1:ISD11:ISCU = complex of 2 LYRM4, 2 2 Iron:FXN, 2 ISCU-1, 2 PXLP-K258-NFS1-1
  2 Iron:FXN = complex of FXN(81-210), 2 Fe2+
References, PMID: 18425540, 20873749, 21776984, 11823441, 20522547, 15509595, 21298097, 12785837
Leads to: step 2

(2) FXN:NFS1:ISD11:ISCU assembles 2Fe-2S iron-sulfur cluster
Equation: 2 Iron:FXN:NFS1:ISD11:ISCU + 4 Reduced Ferredoxin + 4 L-Cys -> FXN:NFS1:ISD11:ISCU:2Fe-2S Cluster + 4 L-Ala + 4 Oxidized Ferredoxin
Location: mitochondrial matrix
Catalyst: 2 Iron:FXN:NFS1:ISD11:ISCU, cysteine desulfurase activity (active unit: PXLP-K258-NFS1-1) (EC 2.8.1.7)
Activated by: Reduced Ferredoxin
Where:
  Reduced Ferredoxin = any of FDX1 (red.), FDX2 (reduced)
  FDX1 (red.) = complex of (2Fe-2S)(1+), FDX1
  (2Fe-2S)(1+) = di-mu-sulfido-diiron(1+)
  FDX2 (reduced) = complex of (2Fe-2S)(1+), LOC107050964
  L-Cys = L-cysteine zwitterion
  FXN:NFS1:ISD11:ISCU:2Fe-2S Cluster = complex of 2 LYRM4, 2 FXN(81-210), 2 ISCU-1, 2 2Fe-2S cluster, 2 PXLP-K258-NFS1-1
  2Fe-2S cluster = di-mu-sulfido-diiron(0)
  L-Ala = L-alanine zwitterion
  Oxidized Ferredoxin = any of FDX1 (ox.), FDX2 (oxidized)
  FDX1 (ox.) = complex of FDX1, (2Fe-2S)2+
  (2Fe-2S)2+ = di-mu-sulfido-diiron(2+)
  FDX2 (oxidized) = complex of LOC107050964, (2Fe-2S)2+
References, PMID: 21944046, 12886008, 19454487, 16847322, 26016518, 10639125, 17331979, 22511353, 22306468, 18319250, 12785837, 12970193, 26016389, 22077971, 12947415, 20873749, 15952888, 28001042, 18339629, 22101253, 22352884
Follows, from another pathway: FDXR transfers electrons to FDX1,2 (FDX1L)

(3) Formation of 4Fe-4S cluster on ISCA1:ISCA2
Equation: 2 GLRX5:2Fe-2S + ISCA1:ISCA2 -> 2 GLRX5 (RCJMB04_13k21) + ISCA1:ISCA2:4Fe-4S
Location: mitochondrial matrix
Catalyst: ISCA1:ISCA2, iron-sulfur transferase activity
Activated by: HSCB
Where:
  GLRX5:2Fe-2S = complex of GLRX5 (RCJMB04_13k21), 2Fe-2S cluster
  ISCA1:ISCA2 = complex of ISCA2, ISCA1
  ISCA1:ISCA2:4Fe-4S = complex of 4Fe-4S cluster, ISCA1:ISCA2
  4Fe-4S cluster = tetra-mu3-sulfido-tetrairon
References, PMID: 25347204, 24733926, 27989128, 21987576, 20668094, 22323289

Genes (sub-pathways included) (11): FDX1, FDXR, FXN, HSCB, ISCA1, ISCA2, ISCU, LOC107050964, LYRM4, NFS1, RCJMB04_13k21

Pathway: Mitochondrial iron-sulfur cluster biogenesis
Reactome R-GGA-1362409; GO: iron-sulfur cluster assembly (GO:0016226)

Part of: Metabolism
Sub-pathways:
- Electron transport from NADPH to Ferredoxin

References, PMID: 20060739, 22609301, 20873749, 23906713, 22382365, 19021507, 19675643, 20522547